A KEGG organism pathway
Organism: Plasmodium relictum (Eukaryotes > Protists > Alveolates > Apicomplexans)
Derived from the reference map by orthology, which does not show that the pathway is active here.
Only part of this genome's gene assignments is listed here.

## Genes
PRELSG_1243700: proteasome subunit alpha type-1, putative [K02725; EC 3.4.25.1]
PRELSG_1139700: proteasome subunit alpha type-2, putative [K02726; EC 3.4.25.1]
PRELSG_0411400: proteasome subunit alpha type-3, putative [K02727; EC 3.4.25.1]
PRELSG_1116600: proteasome subunit alpha type-4, putative [K02728; EC 3.4.25.1]
PRELSG_0215800: proteasome subunit alpha type-5, putative [K02729; EC 3.4.25.1]
PRELSG_0110500: proteasome subunit alpha type-6, putative [K02730; EC 3.4.25.1]
PRELSG_1116500: proteasome subunit alpha type-7, putative [K02731; EC 3.4.25.1]
PRELSG_1013500: proteasome subunit beta type-1, putative [K02732; EC 3.4.25.1]
PRELSG_1209800: proteasome subunit beta type-2, putative [K02734; EC 3.4.25.1]
PRELSG_0208900: proteasome subunit beta type-3, putative [K02735; EC 3.4.25.1]
PRELSG_0114100: proteasome subunit beta type-4, putative [K02736; EC 3.4.25.1]
PRELSG_0809300: proteasome subunit beta type-5, putative [K02737; EC 3.4.25.1]
PRELSG_0729700: proteasome subunit beta type-6, putative [K02738; EC 3.4.25.1]
PRELSG_1268700: proteasome subunit beta type-7, putative [K02739; EC 3.4.25.1]
RPN1 (PRELSG_0416000): 26S proteasome regulatory subunit N1 [K03028]
RPN10 (PRELSG_0110200): 26S proteasome regulatory subunit N10 [K03029]
RPN11 (PRELSG_0010200): 26S proteasome regulatory subunit N11 [K03030]
RPN12 (PRELSG_0823400): 26S proteasome regulatory subunit N12 [K03031]
RPN2 (PRELSG_1214500): 26S proteasome regulatory subunit N2 [K03032]
RPN3 (PRELSG_1259800): 26S proteasome regulatory subunit N3 [K03033]
RPN5 (PRELSG_0601400): 26S proteasome regulatory subunit N5 [K03035]
RPN6 (PRELSG_1348800): 26S proteasome regulatory subunit N6 [K03036]
RPN7 (PRELSG_0926300): 26S proteasome regulatory subunit N7 [K03037]
RPN8 (PRELSG_0710200): 26S proteasome regulatory subunit N8 [K03038]
RPN9 (PRELSG_0614200): 26S proteasome regulatory subunit N9 [K03039]
RPT1 (PRELSG_1409400): 26S proteasome regulatory subunit T1 [K03061]
RPT2 (PRELSG_0806100): 26S proteasome regulatory subunit T2 [K03062]
RPT4 (PRELSG_1404200): 26S proteasome regulatory subunit T4 [K03064]
RPT5 (PRELSG_0927800): 26S proteasome regulatory subunit T5 [K03065]
RPT6 (PRELSG_1464100): 26S proteasome regulatory subunit T6 [K03066]
RPN13 (PRELSG_1337100): 26S proteasome regulatory subunit N13 [K06691]
PRELSG_0820300: proteasome regulatory protein, putative [K06693]
PRELSG_0201600: conserved Plasmodium protein, unknown function [K10881]

This pathway is Proteasome - Plasmodium relictum.
KEGG pathway prel03050
Class: Genetic Information Processing > Folding, sorting and degradation
